Organism: Amborella trichopoda
Source: MapMan bin assignment (PLAZA 5.0)

Genes assigned to this bin (1):
- ATR0697G015

MapMan bin: Cellular respiration > glycolysis > methylglyoxal degradation > D-lactate dehydrogenase
Identifier: 2.1.2.4
Parent bin: Cellular respiration > glycolysis > methylglyoxal degradation
